Organism: Ixodes ricinus. Proteins placed by automatic annotation (unreviewed entries).

Sub-pathway: L-methionine from S-methyl-5-thio-alpha-D-ribose 1-phosphate
Step 1 of 6: S-methyl-5-thioribose-1-phosphate isomerase (EC 5.3.1.23). Genes: V5H0M0
  5-(methylsulfanyl)-alpha-D-ribose 1-phosphate = 5-(methylsulfanyl)-D-ribulose 1-phosphate [RHEA:19989]
Step 2 of 6: methylthioribulose 1-phosphate dehydratase (EC 4.2.1.109). Genes: V5HYX2
  5-(methylsulfanyl)-D-ribulose 1-phosphate = 5-methylsulfanyl-2,3-dioxopentyl phosphate + H2O [RHEA:15549]
Step 5 of 6: acireductone dioxygenase (Ni(2+)-requiring) (EC 1.13.11.53); acireductone dioxygenase (Fe(2+)-requiring) (EC 1.13.11.54). Genes: V5HIE2, A0A131Y595
  1,2-dihydroxy-5-(methylsulfanyl)pent-1-en-3-one + O2 = 3-(methylsulfanyl)propanoate + CO + formate + 2 H(+) [RHEA:14161]
  1,2-dihydroxy-5-(methylsulfanyl)pent-1-en-3-one + O2 = 4-methylsulfanyl-2-oxobutanoate + formate + 2 H(+) [RHEA:24504]
Step 5 of 6: acireductone dioxygenase (Fe(2+)-requiring) (EC 1.13.11.54); acireductone dioxygenase (Ni(2+)-requiring) (EC 1.13.11.53). Genes: A0A0K8R2Z9
  1,2-dihydroxy-5-(methylsulfanyl)pent-1-en-3-one + O2 = 4-methylsulfanyl-2-oxobutanoate + formate + 2 H(+) [RHEA:24504]
  1,2-dihydroxy-5-(methylsulfanyl)pent-1-en-3-one + O2 = 3-(methylsulfanyl)propanoate + CO + formate + 2 H(+) [RHEA:14161]

Pathway: L-methionine biosynthesis via salvage pathway (amino-acid biosynthesis) in Ixodes ricinus.
